Entner-Doudoroff pathway in Thermosynechococcus vestitus BP-1

Genome GCF_000011345.1 (Cyanobacteriota); 1 of 1 orthologous groups present.

- Eda, 2-keto-3-deoxy-6-phosphogluconate aldolase (COG0800; EC 4.1.2.14): TLL_RS09785 (WP_011057765.1, 208 aa)
  2-dehydro-3-deoxy-6-phospho-D-gluconate = D-glyceraldehyde 3-phosphate + pyruvate
